O-Antigen nucleotide sugar biosynthesis - Cynoglossus semilaevis (tongue sole)
KEGG pathway csem00541
Organism: Cynoglossus semilaevis (tongue sole) (Eukaryotes > Animals > Fishes > other Teleostei)
The steps and any description are KEGG's general ones. This genome's genes are matched to them by orthology.
Class: Metabolism > Glycan biosynthesis and metabolism

## CMP-Neu5Ac/Neu5Gc biosynthesis, animals, UDP-GlcNAc => CMP-Neu5Ac => CMP-Neu5Gc (module M00955, complete in this genome)
1) UDP-N-acetyl-alpha-D-glucosamine => N-Acetyl-D-mannosamine. UDP-N-acetyl-alpha-D-glucosamine + H2O <=> N-Acetyl-D-mannosamine + UDP (R00414, EC 3.2.1.183). Catalysed by bifunctional UDP-N-acetylglucosamine 2-epimerase / N-acetylmannosamine kinase: gne (103384128).
2) N-Acetyl-D-mannosamine => N-Acetyl-D-mannosamine 6-phosphate. ATP + N-Acetyl-D-mannosamine <=> ADP + N-Acetyl-D-mannosamine 6-phosphate (R02705, EC 2.7.1.60). Catalysed by bifunctional UDP-N-acetylglucosamine 2-epimerase / N-acetylmannosamine kinase: gne.
3) N-Acetyl-D-mannosamine 6-phosphate <=> N-Acetylneuraminate 9-phosphate. N-Acetylneuraminate 9-phosphate + Orthophosphate <=> N-Acetyl-D-mannosamine 6-phosphate + Phosphoenolpyruvate + H2O (R04435, EC 2.5.1.56, 2.5.1.57). Catalysed by sialic acid synthase: 103384124, 103384125.
4) N-Acetylneuraminate 9-phosphate => N-Acetylneuraminate. N-Acetylneuraminate 9-phosphate + H2O <=> N-Acetylneuraminate + Orthophosphate (R01805, EC 3.1.3.29). Catalysed by N-acylneuraminate-9-phosphatase: nanp (103387494).
5) N-Acetylneuraminate <=> CMP-N-acetylneuraminate. CTP + N-Acetylneuraminate <=> Diphosphate + CMP-N-acetylneuraminate (R01117, EC 2.7.7.43). Catalysed by N-acylneuraminate/3-deoxy-D-glycero-D-galacto-nononate cytidylyltransferase: cmasa (103386081).
6) CMP-N-acetylneuraminate => CMP-N-glycoloylneuraminate. Reaction R01115. No gene is listed for this step.

## GDP-L-Fuc biosynthesis, GDP-Man => GDP-L-Fuc (module M01016, complete in this genome)
1) GDP-mannose => GDP-4-dehydro-6-deoxy-D-mannose. GDP-mannose <=> GDP-4-dehydro-6-deoxy-D-mannose + H2O (R00888, EC 4.2.1.47). Catalysed by GDPmannose 4,6-dehydratase: gmds (103398363).
2) GDP-4-dehydro-6-deoxy-D-mannose => GDP-L-fucose. GDP-L-fucose + NADP+ <=> GDP-4-dehydro-6-deoxy-D-mannose + NADPH + H+ (R05692, EC 1.1.1.271). Catalysed by GDP-L-fucose synthase: 103392940, 103398346.

## Further reactions
  UDP-glucose => UDP-glucuronate. UDP-glucose + H2O + 2 NAD+ <=> UDP-glucuronate + 2 NADH + 2 H+ (R00286, EC 1.1.1.22). Catalysed by UDPglucose 6-dehydrogenase: ugdh (103383677).
  dTDP-glucose => dTDP-4-oxo-6-deoxy-D-glucose. dTDP-glucose <=> dTDP-4-oxo-6-deoxy-D-glucose + H2O (R06513, EC 4.2.1.46). Catalysed by dTDP-glucose 4,6-dehydratase: tgds (103389313).
  D-Mannose 6-phosphate => 3-Deoxy-D-glycero-D-galacto-non-2-ulopyranosonate 9-phosphate. Phosphoenolpyruvate + D-Mannose 6-phosphate + H2O <=> 3-Deoxy-D-glycero-D-galacto-non-2-ulopyranosonate 9-phosphate + Orthophosphate (R11439, EC 2.5.1.132). Catalysed by sialic acid synthase: 103384124, 103384125.
  3-Deoxy-D-glycero-D-galacto-non-2-ulopyranosonate => CMP-3-deoxy-D-glycero-D-galacto-non-2-ulopyranosonate. CTP + 3-Deoxy-D-glycero-D-galacto-non-2-ulopyranosonate <=> Diphosphate + CMP-3-deoxy-D-glycero-D-galacto-non-2-ulopyranosonate (R11441, EC 2.7.7.92). Catalysed by N-acylneuraminate/3-deoxy-D-glycero-D-galacto-nononate cytidylyltransferase: cmasa.
  D-Mannose 1-phosphate <=> GDP-mannose. GTP + D-Mannose 1-phosphate <=> Diphosphate + GDP-mannose (R00885, EC 2.7.7.13). Catalysed by mannose-1-phosphate guanylyltransferase: gmppb (103386665), gmppaa (103392307).
  N-Glycoloyl-neuraminate <=> CMP-N-glycoloylneuraminate. CTP + N-Glycoloyl-neuraminate <=> Diphosphate + CMP-N-glycoloylneuraminate (R04215, EC 2.7.7.43). Catalysed by N-acylneuraminate/3-deoxy-D-glycero-D-galacto-nononate cytidylyltransferase: cmasa.
  Ferricytochrome b5 => Ferrocytochrome b5. NADH + 2 Ferricytochrome b5 <=> NAD+ + 2 Ferrocytochrome b5 + H+ (R00100, EC 1.6.2.2). Catalysed by cytochrome-b5 reductase: cyb5r2 (103379700), cyb5r3 (103382563), cyb5r4 (103388873).
  N-Acetylneuraminate => N-Acetyl-D-mannosamine. N-Acetylneuraminate <=> N-Acetyl-D-mannosamine + Pyruvate (R01811, EC 4.1.3.3). Catalysed by N-acetylneuraminate lyase: npl (103376644).
  D-Glucose 1-phosphate <=> UDP-glucose. UTP + D-Glucose 1-phosphate <=> Diphosphate + UDP-glucose (R00289, EC 2.7.7.9). Catalysed by UTP--glucose-1-phosphate uridylyltransferase: 103383895, ugp2b (103386932).
  N-Acetyl-alpha-D-glucosamine 1-phosphate => UDP-N-acetyl-alpha-D-glucosamine. UTP + N-Acetyl-alpha-D-glucosamine 1-phosphate <=> Diphosphate + UDP-N-acetyl-alpha-D-glucosamine (R00416, EC 2.7.7.23). Catalysed by UDP-N-acetylglucosamine/UDP-N-acetylgalactosamine diphosphorylase: uap1 (103376749), uap1l1 (103389172).

## Compounds on the reference map, across all species
UDP-glucose; UDP-N-acetyl-alpha-D-glucosamine; GDP-mannose; D-Glucose 1-phosphate; CMP-N-acetylneuraminate; UDP-glucuronate; D-Ribulose 5-phosphate; UDP-N-acetyl-D-galactosamine; N-Acetylneuraminate; D-Mannose 6-phosphate; GDP-L-fucose; CDP-glucose; D-Mannose 1-phosphate; N-Acetyl-D-mannosamine; dTDP-4-dehydro-beta-L-rhamnose; dTDP-glucose; Ferricytochrome b5; Ferrocytochrome b5; D-Arabinose 5-phosphate; UDP-N-acetyl-D-mannosamine; 3-Deoxy-D-manno-octulosonate; CDP-4-dehydro-6-deoxy-D-glucose; GDP-4-dehydro-6-deoxy-D-mannose; CDP-abequose; UDP-L-rhamnose; UDP-L-iduronate; GDP-6-deoxy-D-talose; GDP-6-deoxy-D-mannose; dTDP-6-deoxy-beta-L-talose; dTDP-L-rhamnose; N-Glycoloyl-neuraminate; CDP-3,6-dideoxy-D-glucose; CDP-3,6-dideoxy-D-mannose; CMP-N-glycoloylneuraminate; UDP-4-dehydro-6-deoxy-D-glucose; CMP-3-deoxy-D-manno-octulosonate; N-Acetyl-D-mannosamine 6-phosphate; dTDP-4-amino-4,6-dideoxy-D-glucose; CDP-4-dehydro-3,6-dideoxy-D-glucose; dTDP-4-amino-4,6-dideoxy-D-galactose; 3-Deoxy-D-manno-octulosonate 8-phosphate; N-Acetyl-alpha-D-glucosamine 1-phosphate; UDP-N-acetyl-2-amino-2-deoxy-D-glucuronate; UDP-2-acetamido-4-dehydro-2,6-dideoxyglucose; UDP-2-acetamido-4-amino-2,4,6-trideoxy-alpha-D-glucose; Sedoheptulose 7-phosphate; dTDP-4-acetamido-4,6-dideoxy-D-glucose; UDP-N-acetyl-D-mannosaminouronate; N-Acetylneuraminate 9-phosphate; ADP-D-glycero-beta-D-manno-heptose; ADP-L-glycero-beta-D-manno-heptose; dTDP-D-fucose; D-glycero-beta-D-manno-Heptose 7-phosphate; D-glycero-beta-D-manno-Heptose 1-phosphate; D-glycero-beta-D-manno-Heptose 1,7-bisphosphate; dTDP-4-oxo-6-deoxy-D-glucose; dTDP-3-oxo-6-deoxy-D-glucose; dTDP-3-amino-3,6-dideoxy-D-glucose; UDP-N-acetyl-D-galactosaminuronic acid; UDP-L-Ara4N; UDP-L-Ara4FN; UDP-L-Ara4O; Undecaprenyl phosphate alpha-L-Ara4FN; Undecaprenyl phosphate alpha-L-Ara4N; CDP-4-dehydro-3,6-dideoxy-D-glucose epimer; CDP-ascarylose; UDP-4-keto-rhamnose; UDP-2,3-diacetamido-2,3-dideoxy-alpha-D-glucuronate; UDP-2,3-diacetamido-2,3-dideoxy-alpha-D-mannuronate; UDP-2-acetamido-2,6-dideoxy-beta-L-arabino-hexos-4-ulose; D-glycero-alpha-D-manno-Heptose 7-phosphate; D-glycero-alpha-D-manno-Heptose 1,7-bisphosphate; D-glycero-alpha-D-manno-Heptose 1-phosphate; GDP-D-glycero-alpha-D-manno-heptose; dTDP-3-amino-3,6-dideoxy-alpha-D-galactopyranose; dTDP-3-dehydro-6-deoxy-alpha-D-galactopyranose; UDP-4-amino-4,6-dideoxy-N-acetyl-beta-L-altrosamine; UDP-2,4-bis(acetamido)-2,4,6-trideoxy-beta-L-altropyranose; 2,4-Bis(acetamido)-2,4,6-trideoxy-beta-L-altropyranose; Pseudaminic acid; CMP-pseudaminic acid; dTDP-3-acetamido-3,6-dideoxy-alpha-D-galactopyranose; UDP-N,N'-diacetylbacillosamine; UDP-2-acetamido-3-amino-2,3-dideoxy-alpha-D-glucuronate; UDP-2-acetamido-2-deoxy-alpha-D-ribo-hex-3-uluronate; dTDP-4-acetamido-4,6-dideoxy-alpha-D-galactose; N,N'-Diacetyllegionaminate; CMP-N,N'-diacetyllegionaminate; 2,4-Diacetamido-2,4,6-trideoxy-D-mannopyranose; GDP-4-dehydro-3,6-dideoxy-alpha-D-mannose; GDP-beta-L-colitose; GDP-4-amino-4,6-dideoxy-alpha-D-mannose; GDP-4-acetamido-4,6-dideoxy-alpha-D-mannose; dTDP-alpha-D-fucofuranose; UDP-2-acetamido-2,6-dideoxy-beta-L-talose; UDP-2-acetamido-2,6-dideoxy-beta-L-lyxo-4-hexulose; UDP-N-acetyl-beta-L-fucosamine; 3-Deoxy-D-glycero-D-galacto-non-2-ulopyranosonate; 3-Deoxy-D-glycero-D-galacto-non-2-ulopyranosonate 9-phosphate; CMP-3-deoxy-D-glycero-D-galacto-non-2-ulopyranosonate; UDP-2-acetamido-2-deoxy-alpha-D-galacturonamide; UDP-2,3-dideoxy-2-acetamido-3-acetamidino-alpha-D-mannuronic acid; UDP-2-acetamido-4-(D-alanylamino)-2,4,6-trideoxy-alpha-D-glucopyranose; UDP-2-acetamido-4-(D-alanylamino)-2,4,6-trideoxy-alpha-D-mannopyranose; 2-Acetamido-4-(D-alanylamino)-2,4,6-trideoxy-D-mannopyranose; 5-N-Acetyl-7-N-(D-alanyl)-legionaminic acid; CMP-5-N-acetyl-7-N-(D-alanyl)-legionaminic acid; UDP-2,4-diacetamido-2,4,6-trideoxy-beta-L-idose; UDP-2,4-diacetamido-2,4,6-trideoxy-beta-L-gulose; 2,4-Diacetamido-2,4,6-trideoxy-beta-L-gulose; 5,7-Diacetamido-3,5,7,9-tetradeoxy-L-glycero-D-galacto-non-2-ulosonic acid; CMP-5,7-diacetamido-3,5,7,9-tetradeoxy-L-glycero-D-galacto-non-2-ulosonic acid; dTDP-3-acetamido-3,6-dideoxy-alpha-D-glucose; UDP-2-acetamido-2,6-dideoxy-alpha-D-galactose; UDP-2-acetamido-2,6-dideoxy-alpha-D-glucose; UDP-2,6-dideoxy-2-acetamidino-beta-L-galactose; UDP-4-amino-4,6-dideoxy-N-acetyl-beta-L-idosamine; GDP-N-formyl-alpha-D-perosamine; UDP-2-acetamido-4-amino-2,4,6-trideoxy-D-galactose; UDP-2-acetamido-2-deoxy-L-altruronic acid; UDP-N-acetyl-alpha-D-xylosamine; UDP-yelosamine

## Modules complete in this genome
  CMP-Neu5Ac/Neu5Gc biosynthesis, animals, UDP-GlcNAc => CMP-Neu5Ac => CMP-Neu5Gc (M00955)
  GDP-L-Fuc biosynthesis, GDP-Man => GDP-L-Fuc (M01016)

## Related pathways
  Pentose phosphate pathway; Fructose and mannose metabolism; Amino sugar and nucleotide sugar metabolism
